Methionine and cysteine metabolism in Enterococcus faecalis ERR2230117
Subsystem of AGORA2 Enterococcus faecalis ERR2230117, a genome-scale metabolic model of Enterococcus faecalis ERR2230117, version 2.01. It holds 12 reactions and 12 genes.

1. S-adenosylhomocysteine nucleosidase reversible (AHCYSNS_r), EC 3.2.2.9
   S-Adenosyl-L-homocysteine + Water ⇌ Adenine + S-Ribosyl-L-homocysteine  (cytosol)
   Genes: ERR2230117.contigs.RAST.CDS.1824 and ERR2230117.contigs.RAST.CDS.1824
   MetaNetX MNXR579

2. S-ribosylhomocysteine cleavage enzyme (RHCCE), EC 4.4.1.21
   S-Ribosyl-L-homocysteine → 4,5-dihydroxy-2,3-pentanedione + L-homocysteine  (cytosol)
   Genes: ERR2230117.contigs.RAST.CDS.2708
   MetaNetX MNXR4623

3. Cystathionine Beta-Synthase (CYSTS), EC 4.2.1.22
   L-homocysteine + L-serine → L-cystathionine + Water  (cytosol)
   Genes: ERR2230117.contigs.RAST.CDS.1348
   Rhea 10115; KEGG R01290; MetaNetX MNXR97019

4. Cystathionine G-Lyase (CYSTGL), EC 4.4.1.1
   L-cystathionine + Water → 2-Oxobutanoate + L-cysteine + Ammonium  (cytosol)
   Genes: ERR2230117.contigs.RAST.CDS.1347
   Rhea 14008; KEGG R01001; MetaNetX MNXR97012

5. Cysteine Desulfhydrase (CYSDS), EC 4.4.1.1
   L-cysteine + Water → Hydrogen sulfide + Ammonium + Pyruvate  (cytosol)
   Genes: ERR2230117.contigs.RAST.CDS.1347 or (ERR2230117.contigs.RAST.CDS.118 or ERR2230117.contigs.RAST.CDS.33)
   MetaNetX MNXR82085

6. cysteine synthase (CYSS), EC 2.5.1.47
   O-Acetyl-L-serine + Hydrogen sulfide → Acetate + L-cysteine + proton  (cytosol)
   Genes: ERR2230117.contigs.RAST.CDS.2060
   MetaNetX MNXR30965

7. cysteine synthase (Thiosulfate) (CYSS3r), EC 2.5.1.47
   O-Acetyl-L-serine + Reduced thioredoxin + thiosulfate(2-) ⇌ Acetate + L-cysteine + proton + Sulfite + Oxidized thioredoxin  (cytosol)
   Genes: ERR2230117.contigs.RAST.CDS.2060
   MetaNetX MNXR82091

8. L-methionine-S-oxide reductase, reversible (METSOXR1r), EC 1.8.4.13, 1.8.4.14
   L-Methionine Sulfoxide + Reduced thioredoxin ⇌ Water + L-methionine + Oxidized thioredoxin  (cytosol)
   Genes: ERR2230117.contigs.RAST.CDS.1971
   MetaNetX MNXR83306

9. Methionine Adenosyltransferase (METAT), EC 2.5.1.6
   ATP + Water + L-methionine → S-Adenosyl-L-methionine + hydrogenphosphate + Diphosphate  (cytosol)
   Genes: ERR2230117.contigs.RAST.CDS.451
   Rhea 21083; KEGG R00177; MetaNetX MNXR101407

10. cystathionine b-lyase (CYSTL), EC 4.4.1.8
   L-cystathionine + Water → L-homocysteine + Ammonium + Pyruvate  (cytosol)
   Genes: ERR2230117.contigs.RAST.CDS.33 or ERR2230117.contigs.RAST.CDS.118
   MetaNetX MNXR93712

11. Serine acetyltransferase (EC 2.3.1.30) (SERATi)
   Acetyl-CoA + L-serine → O-Acetyl-L-serine + Coenzyme A  (cytosol)
   Genes: ERR2230117.contigs.RAST.CDS.586
   MetaNetX MNXR4808

12. L-Serine Ammonia-Lyase Ec:4.3.1.17 (r0060)
   L-serine → Ammonium + Pyruvate  (cytosol)
   Genes: ERR2230117.contigs.RAST.CDS.1800 and ERR2230117.contigs.RAST.CDS.1801
   MetaNetX MNXR84190

Genes: ERR2230117.contigs.RAST.CDS.1824, ERR2230117.contigs.RAST.CDS.1347, ERR2230117.contigs.RAST.CDS.118, ERR2230117.contigs.RAST.CDS.33, ERR2230117.contigs.RAST.CDS.2060, ERR2230117.contigs.RAST.CDS.1348, ERR2230117.contigs.RAST.CDS.451, ERR2230117.contigs.RAST.CDS.1971, ERR2230117.contigs.RAST.CDS.2708, ERR2230117.contigs.RAST.CDS.586, ERR2230117.contigs.RAST.CDS.1800, ERR2230117.contigs.RAST.CDS.1801